Biotin biosynthesis in Saccharomonospora cyanea NA-134

Class: Cofactor biosynthesis. Proteins placed by automatic annotation (unreviewed entries).

Sub-pathway: 7,8-diaminononanoate from 8-amino-7-oxononanoate (SAM route)
Step 1 of 1: adenosylmethionine--8-amino-7-oxononanoate transaminase (EC 2.6.1.62). Genes: bioA (SaccyDRAFT_1255, H5XCE9)
  (8S)-8-amino-7-oxononanoate + S-adenosyl-L-methionine = S-adenosyl-4-methylsulfanyl-2-oxobutanoate + (7R,8S)-7,8-diammoniononanoate [RHEA:16861]

Sub-pathway: biotin from 7,8-diaminononanoate
Step 1 of 2: dethiobiotin synthase (EC 6.3.3.3). Genes: bioD (SaccyDRAFT_1257, H5XCF1)
  (7R,8S)-7,8-diammoniononanoate + CO2 + ATP = (4R,5S)-dethiobiotin + ADP + phosphate + 3 H(+) [RHEA:15805]
Step 2 of 2: biotin synthase (EC 2.8.1.6). Genes: bioB (SaccyDRAFT_1258, H5XCF2)
  (4R,5S)-dethiobiotin + (sulfur carrier)-SH + 2 reduced [2Fe-2S]-[ferredoxin] + 2 S-adenosyl-L-methionine = (sulfur carrier)-H + biotin + 2 5'-deoxyadenosine + 2 L-methionine + 2 oxidized [2Fe-2S]-[ferredoxin] [RHEA:22060]

Not placed at a step:
Other members. Genes: SaccyDRAFT_2707 (H5XG00)
